# Traes_4DL_54E14ABCB targets

Organism: Triticum aestivum
Source: PlantRegMap

Genes with the motif in their promoter (992):
EPlTAEG00000003264 Traes_3AL_4471AAB12 Traes_4AS_880EB5A99 Traes_1AS_6335D421D Traes_2BL_41AD532FF Traes_4BL_D44ACD58E Traes_2AL_83158430E Traes_1BL_0E654C9C9 Traes_1BL_839B991FC Traes_2DL_1CF6D0B32 TRAES3BF033200010CFD_g Traes_1AS_7ECCAABCD Traes_1AS_DFA8FD0ED Traes_4BS_1F6078E0C Traes_1BS_9B931EE60 Traes_2BL_BB8286300 Traes_1DL_D9FA48F83 Traes_6DS_125921257 Traes_7DL_31B155AB3 Traes_4BL_85FA0FC2C Traes_1BL_0D5375344 Traes_1AL_A9D90A3D3 Traes_2AS_FFE06573D Traes_2AS_C9411B98C Traes_1AS_09E996677
Traes_4AS_1796AD49F Traes_7DS_CFC8148F01 Traes_2DL_AB02E0580 Traes_6BL_5587A259C Traes_3B_0A9BE4949 Traes_7AL_B4A64C6EB EPlTAEG00000005466 Traes_4DL_52A1A5EB1 Traes_7BL_F26F114FB Traes_1BL_2977DC4B6 Traes_3AL_7476159C8 Traes_1BL_E49EE20D7 Traes_4BL_B4FD698F7 Traes_5BL_424F1AEF1 Traes_2BL_867330DED EPlTAEG00000000280 Traes_4BS_E134497CD EPlTAEG00000007656 Traes_5DL_95DBDBAD1 Traes_3AL_7F2B43187 Traes_7DS_CFC07E512 Traes_7BS_EB4B26064 Traes_5DL_5DAC7A4CF EPlTAEG00000005616 Traes_5BL_B007A3591
Traes_5BL_4FEA379DF1 Traes_6BL_DA1CD4BB1 Traes_1AL_420E2E456 Traes_1AL_65751BFFC Traes_1AL_7242F453D Traes_1BL_ABD71C935 Traes_3AS_F0C8D9FAC Traes_4AS_056FE69B7 Traes_4AL_B21763AAA Traes_6DL_D2A372453 EPlTAEG00000000519 Traes_2AL_603644722 Traes_1AS_FC0BA4311 Traes_5DL_F32C2291C Traes_6DS_4F9431005 Traes_7AS_1EE9DF7CB Traes_6BL_8C056134E Traes_1AS_B17B79599 Traes_2BL_F409BF020 Traes_6AS_5F9380E0C Traes_1BL_3CADBB1AE Traes_7DL_5AFCF968A Traes_4AL_800522236 Traes_5BL_ADBD75279 Traes_7BL_00EB63C30
Traes_2DS_BF0A3E927 Traes_6DL_1FEF95282 Traes_1DS_666D2B6FF Traes_7DS_7C57EFC81 Traes_4AL_3B111269B Traes_4BL_51CDE2F9F EPlTAEG00000008790 Traes_7AS_C8A05B267 Traes_6DS_50C17FF00 Traes_2AS_67EFE0FAE Traes_5DL_E4874FCBE Traes_4AL_CCA6E7CD4 TRAES3BF010400450CFD_g TRAES3BF048700050CFD_g Traes_4BL_020781558 TRAES3BF074400070CFD_g EPlTAEG00000000177 Traes_2AL_CE3BF9EDD Traes_6DL_208CDF1B1 Traes_7DL_154AAE1F6 Traes_6BL_C429AD3BB1 Traes_2DS_BC2F3ABA8 Traes_5DL_573FE0CC6 Traes_7BS_5F7F27446 Traes_7AL_648649942
TRAES3BF057800090CFD_g Traes_5BL_BFD961CFA Traes_7BS_144359B22 EPlTAEG00000003667 Traes_2AL_CAE899DAB Traes_1AL_DDC13A76D Traes_2AL_70F99D1C6 Traes_6AL_2722E6FD6 Traes_4AS_4B1A64B8F Traes_1AL_6302293E4 Traes_2BS_6DCA911CE Traes_2BL_B06F4D826 Traes_7BL_9C5957D43 Traes_7DS_D787C1F90 Traes_5AS_B16145290 EPlTAEG00000002297 Traes_2BL_A465A5769 Traes_3AL_4EF33A2B8 Traes_7DS_326830125 Traes_2AS_721058D41 Traes_2AL_4264EC788 Traes_1DL_6CB48B507 Traes_3DL_E7ACE67D7 Traes_3B_A3E263CF3 Traes_2BL_813DFD845
Traes_5DL_FB0303411 Traes_5DL_18D9726A0 Traes_2AL_BF727493A Traes_4AL_E0BD822D2 TRAES3BF036000220CFD_g Traes_4DL_D3D8D0027 Traes_6BL_A7A807541 Traes_4AS_8C93F1C6E Traes_3AS_D788E7B17 Traes_6BL_49501988F Traes_2AL_E52649391 Traes_6DL_29F670E09 Traes_5DS_7D6E7B44F Traes_3DL_3291BCDFB Traes_6DL_EE7033679 Traes_5BL_73C3585C3 EPlTAEG00000001685 Traes_4AS_BDB3B8DA7 Traes_5BS_B50671EE7 Traes_6DL_0F2393F8E Traes_1AL_CCD12AF18 EPlTAEG00000005279 Traes_7AS_0F87AEFB8 Traes_5DL_2ECC95D78 Traes_6DS_0434EBBEA
Traes_1AL_282A1EEC3 Traes_3B_6D0346842 Traes_2DL_C5A0BDC60 TRAES3BF154600060CFD_g Traes_1DL_8E0395E20 Traes_1BL_37FA9C770 Traes_6AL_8FF2D8A51 Traes_5DL_3E548F890 Traes_2AS_1B39D2FA8 EPlTAEG00000009195 Traes_2AS_1B39D2FA81 Traes_2BL_59745D5FF EPlTAEG00000006397 Traes_1AS_B0F830D9B Traes_1DL_9B0453A0B Traes_6BL_D56AC221F Traes_2AL_45CEAFCF2 Traes_1DL_924B4A135 Traes_5DL_035CD7486 Traes_2DS_FA4B4D48E Traes_4DS_AFC036295 Traes_1DS_8B0FC9013 Traes_4BS_7149951A0 Traes_6DL_2C24B8C9E Traes_4DL_F09EC6C26
Traes_7DL_EFB19C389 EPlTAEG00000002156 Traes_1DS_B92C81F01 Traes_7DS_43E46F49E Traes_4BS_61A38B6BA Traes_4BL_12097D3B9 Traes_3AL_8131EBAD8 Traes_2BL_D740F091E1 Traes_6BL_C7603640E Traes_1BL_352C2D68D Traes_2DL_229DAC298 Traes_2DL_9800294AD Traes_5BL_B66B801E5 EPlTAEG00000008517 Traes_7BL_F7B83E885 Traes_7AS_50F8F1BD5 Traes_5DL_742CCD4E0 Traes_7BL_455C22003 Traes_2DL_CDE00B235 Traes_2AL_7BD3C659E Traes_5DL_5C332C57E Traes_5BL_2EB18F651 Traes_4BS_1C4FC7ACD EPlTAEG00000008411 EPlTAEG00000000066
Traes_4AS_CDDD2DCAB Traes_3DS_62A47C134 Traes_2DS_8D50737A3 Traes_3DL_32AB0DEF6 TRAES3BF039300010CFD_NCG EPlTAEG00000003984 Traes_2DS_7A76611B3 Traes_2BS_CA02DC5B2 EPlTAEG00000001521 Traes_6DS_A5DA66B82 Traes_1AS_E49A9F9CD Traes_6BS_A9E399B0D Traes_3AL_7C8EF9125 TRAES3BF104200080CFD_g Traes_7AS_65AAE7F12 Traes_3AS_49AE2778F Traes_5BL_FAD856150 Traes_5AL_EABE9920D Traes_1AL_11FF51731 Traes_5BS_A7E362331 EPlTAEG00000009068 Traes_5BS_43474D974 Traes_4DL_7453A191F Traes_2AL_783CF383F Traes_4BL_F765C4AA5
EPlTAEG00000005056 Traes_1BL_8E3D5E5DF Traes_1AL_DDCDFC718 Traes_5AL_5A5F6EB73 TRAES3BF113200180CFD_g Traes_1DS_F2D6A9A11 Traes_4DS_478BB4898 Traes_6DL_73C84031F Traes_5BS_1EF813E12 Traes_5AL_13F2BD5AF Traes_5DL_0D0E30388 Traes_2AL_EE6E10222 TRAES3BF036800130CFD_g Traes_1DS_B4DEEED88 Traes_3AL_9A407BAB0 Traes_3B_350B8F0DB EPlTAEG00000001517 Traes_6BS_56A7B216D TRAES3BF031200080CFD_g Traes_2DL_C74AEB90A Traes_4DL_757A110D21 Traes_5BS_4E3E1D92D Traes_1DS_0E294C477 Traes_7AL_BE3253C8F Traes_6BL_FD578058B
Traes_4BL_5D644202B Traes_2AS_70A738C1B Traes_2BL_13C33B42C Traes_1AL_D46291CE2 Traes_2DL_8732A1C56 Traes_7BL_1967826F1 Traes_7BL_642EF0D85 Traes_3DS_B1B60B81C Traes_6AS_2090CB167 TRAES3BF053100200CFD_g Traes_1DL_4ACF54D50 Traes_7AS_9E406E718 Traes_4BL_99E93FE4C Traes_1DS_7BA7D3B79 EPlTAEG00000008796 Traes_2BL_B5EB7BF2A TRAES3BF024700410CFD_g Traes_5BL_4AF08A25A Traes_4BL_427A540EB Traes_4AL_9AE77B9B9 Traes_6BL_EE1166E22 Traes_4AL_8CD63784C EPlTAEG00000001285 Traes_2DS_F37207649 Traes_4BL_5A58CACB2
Traes_2AL_A634C94CA Traes_5BL_6EBC4D198 Traes_6AL_FE462C6F8 Traes_2BL_A73179F08 Traes_7DS_351943FD9 Traes_2AL_843B443D6 Traes_5AL_14E90BA27 Traes_4AL_8DE0CBE83 Traes_1DL_0213B78F8 Traes_4BL_CC8E15D8A EPlTAEG00000006313 Traes_1DL_BA95A7496 Traes_2BL_3F4E32C2D1 Traes_2AL_47B1A5BF2 Traes_1AL_3C796C3D3 Traes_6DL_F1BADAEB71 Traes_2BL_5F0630367 Traes_5AS_0392D5BE3 EPlTAEG00000006133 EPlTAEG00000000431 Traes_4DS_D0DE3D4C6 Traes_7DL_C9F7513F4 Traes_2BL_9D6B34FA1 Traes_2DS_83442CA38 Traes_1AS_2A0BF0875
Traes_4BL_0505D3FAF Traes_4BL_0F8D63879 Traes_4BL_09FC713DC Traes_1BL_45150C207 TRAES3BF058200030CFD_g EPlTAEG00000002522 Traes_3AL_0D611A4EF Traes_2BL_A4FF3C90C Traes_4AS_291714B9C Traes_5DL_E64333D9C Traes_5AS_2BDDAC590 EPlTAEG00000001972 EPlTAEG00000003113 Traes_1AS_8E2EF2986 Traes_4DS_2BAB6E8EB Traes_7AL_920F5EB57 Traes_7DS_170849DCA1 Traes_3DL_32B7893BC Traes_3DS_8BD7C2FAA Traes_7BS_ADB21EADB Traes_4BL_57470B35A Traes_2DL_DFE834534 Traes_5AS_693F754D9 Traes_2DL_C64A17D8F Traes_1BS_CE4EFCECE
TRAES3BF089300090CFD_g Traes_1DS_4FAD3903A Traes_6BL_06FAE99A0 TRAES3BF079900050CFD_g Traes_2AL_7EBEB171F Traes_1BS_908CB1E3B Traes_3B_2547FD05B Traes_7AL_9ED6357DA Traes_7DS_A1850C730 Traes_7AS_925C9ADA4 Traes_5AL_256BEC5B9 Traes_3AS_A0F37D68F Traes_3AL_40D380042 Traes_5BL_F6D090701 Traes_7DL_9D7E0DFC9 Traes_6DL_442EE9D05 Traes_3DL_B7E220606 Traes_4BL_2847E4F04 EPlTAEG00000002070 Traes_7BS_6C69CEF77 Traes_7AS_D9E567D66 Traes_5BL_44A8BCF95 Traes_4BL_BCA79E6A0 Traes_5BL_1F86D5E7C Traes_6AL_DB9F17B13
EPlTAEG00000003711 Traes_4DL_E3F7CFD0C Traes_6BS_DA8DF3904 Traes_6AL_6468454E7 Traes_4BL_1023F327B Traes_5DL_5BC879EE3 Traes_7AL_113B64D31 EPlTAEG00000006814 Traes_2BS_8A40B568C Traes_4AL_7C855931B Traes_1BS_84D903651 Traes_5DL_32A9B595B Traes_1DS_0595474EB Traes_1AL_89CDFD092 Traes_1BS_4BA296C26 Traes_5BL_37F4604F0 Traes_7DS_6F75765C6 Traes_2DL_C417E5A19 Traes_6DL_2D8B5D1AE Traes_5DL_1B46003F7 Traes_6DL_9B0998827 TRAES3BF278300020CFD_g Traes_1BL_2E28AF78A TRAES3BF094200060CFD_g Traes_2BS_F35B921D4
Traes_1AS_FC7D92A3D Traes_4BL_31B72C99A Traes_4DL_5480AE050 Traes_6AL_8CB4F1558 Traes_2BS_60C4FB04E TRAES3BF043700020CFD_NCG Traes_4AL_622E46DDF Traes_4AL_050C73D06 EPlTAEG00000003092 Traes_6DS_436016F7E Traes_6AL_911E27D96 Traes_4AS_CA5ADD2F7 Traes_2BL_9F68A69CD Traes_6AS_36BCCE63D TRAES3BF099800010CFD_g Traes_7BS_4F3FBCDA2 EPlTAEG00000007417 Traes_6DL_F65355E99 EPlTAEG00000005526 Traes_5BL_6208D61AA Traes_2AL_9F4B853E5 TRAES3BF035900130CFD_g Traes_2AS_D320F69BE Traes_4DS_5E98A866B Traes_4AL_1B504ACD1
Traes_1BS_5B921E8FC Traes_2AL_8A23618BA Traes_2AL_C70746B11 Traes_2AS_089875521 Traes_1AL_8E8E7401B Traes_4DS_BEC810C3D Traes_6BL_E4B1F9CC5 Traes_5AL_56C0F9D3D Traes_5AL_8309AC091 Traes_6DL_D0622E217 Traes_6AS_F4BE66D16 Traes_3DS_F8930E4F2 Traes_1BL_A98B89218 Traes_2AS_21B6C1806 Traes_2AL_35353C495 Traes_6AS_22DD82F24 Traes_2DL_9BABD5A8D Traes_1DS_AFF6A312D TRAES3BF067100050CFD_g Traes_7DL_4717B8071 Traes_7BL_2A9758756 TRAES3BF116100020CFD_g Traes_5DS_F8172A424 Traes_7DS_7094F3B4D Traes_6BS_B2D0168C0
Traes_6DL_E4826359D Traes_4AS_1AE79C413 Traes_2DL_E397228D8 Traes_4AL_AA8953939 Traes_3AL_A83EA1F0C Traes_2AL_B2B927C24 Traes_2BL_1F00C7896 Traes_7BS_DEEE19E78 EPlTAEG00000008696 EPlTAEG00000000750 Traes_2DL_75CB85812 Traes_2DS_F1F7FE1D2 Traes_2AS_6DB3C00EA Traes_2AL_4B50F426C Traes_6AS_48348060E Traes_4DS_21FFF1A18 EPlTAEG00000009589 Traes_1DS_207D8AE77 Traes_2DL_774C48080 Traes_6BS_99EC5A760 Traes_7AS_0EE9940971 Traes_2BS_EF5808E47 Traes_4DS_717A43204 Traes_1AL_2B62AA327 Traes_5AS_AF766B5B5
TRAES3BF096700020CFD_g Traes_2AL_2FE5A1611 Traes_5DL_57DFC2AA7 Traes_4DS_A0B032FFF Traes_1BL_DC1C5BFD0 TRAES3BF035100010CFD_g EPlTAEG00000006931 Traes_7AL_F07B5EBC5 Traes_4DS_0490170D0 Traes_6AS_C62370B4B Traes_1AL_A0A8AEF1E Traes_4AS_AAF6B6BDF TRAES3BF052700430CFD_g Traes_4DS_374DADA2A Traes_1DL_6924314CF Traes_7DS_9203EBC70 Traes_4DS_2797D23311 Traes_1BL_7B735AEE6 EPlTAEG00000007869 Traes_3AL_A33F1851C EPlTAEG00000009655 Traes_3AS_0FFE829A9 Traes_2BS_50B4F489A Traes_2BS_456235DA9 Traes_6DS_1965FC73E
Traes_5BL_B5EA0E18F Traes_2BS_4BB70C2E0 Traes_5DL_87F31C40C Traes_1DS_345BE46D4 TRAES3BF070900120CFD_g Traes_6BL_C429AD3BB Traes_2DL_1CB540BCC Traes_6AL_2A069F86D Traes_2AL_7C377C614 Traes_2DL_4FD242B37 Traes_2BS_3D1FE369D Traes_6BS_E376CCC90 Traes_2AL_D510E73FC Traes_7BL_D0D116361 Traes_3DL_266169C52 Traes_4BS_BCFA55339 Traes_2AS_0EF4A20E2 Traes_2BL_F442E87DD Traes_1DL_52160A969 Traes_7DL_11F82DB67 Traes_6AS_6589C7385 TRAES3BF063900010CFD_g Traes_1BS_E0A52650C Traes_6BS_89A33174B Traes_1DL_5D4184563
Traes_2AS_A14DCEE75 Traes_6AL_162369211 Traes_1BL_0AD6E1FEB Traes_3DS_F9BE0A5A3 Traes_6DL_6FAD063EE Traes_5DL_D1095CE51 TRAES3BF015500020CFD_g Traes_2DL_46DC77A3D Traes_4BS_D5FACEFF91 Traes_2BS_3B5DE7AF2 Traes_1BS_9DAEBD030 Traes_1AL_762E8A7A2 Traes_1DL_6185DEC96 Traes_2DL_C4C47B5B8 Traes_7DS_1DD0D02E7 Traes_7BL_A5B126F6A EPlTAEG00000000829 Traes_4DS_28744A912 Traes_1AL_806841ABC EPlTAEG00000002364 Traes_2BS_31C9F9A6F Traes_1BL_DAACABE3E EPlTAEG00000000991 Traes_1BL_43DF23036 Traes_1AL_5B93FB670
Traes_2AS_DB6313C1E Traes_4DS_DC3C9DC42 Traes_2BL_D50CC6A1D Traes_5BL_3835D1174 Traes_5BL_664BE3B1B Traes_7BL_5A5A096A41 Traes_4AL_92708BAA0 Traes_6AS_425FCB942 Traes_4BS_615DE1514 Traes_7AL_37251CE8A TRAES3BF020200010CFD_g Traes_5AL_82E3C83CE Traes_2DS_00E5C6128 Traes_7BS_15D2F5C25 Traes_7AL_094506A5A EPlTAEG00000008215 TRAES3BF116200290CFD_g Traes_2DS_5C8E19A0E Traes_4BS_A201BFD97 EPlTAEG00000003762 Traes_4BS_ADA821068 Traes_2AL_345BE46D4 Traes_5BL_18A9BA437 EPlTAEG00000007295 EPlTAEG00000005949
Traes_3AL_9076521ED EPlTAEG00000007644 Traes_2BL_3FF5A1094 Traes_6BL_C9B767DD8 Traes_5BL_3F9D3DFE8 Traes_6DS_8C1FC076E Traes_5AL_5E7E682D2 Traes_2DS_80B087847 Traes_2BS_CF50A98A1 Traes_4DL_6C6322F93 Traes_5DS_4ED92D483 Traes_5DL_5121A93BF Traes_2BL_690728F61 Traes_1BS_06897B331 EPlTAEG00000005206 Traes_2DS_D264DB414 Traes_2BL_A22973E4C Traes_1BL_6A5E2D5D2 Traes_1DS_345BE46D41 Traes_6BL_5BFF794B8 Traes_5AL_832CDADBB Traes_6AS_2450324671 Traes_5DS_89806C25D Traes_3AL_B3B28AC13 Traes_7DL_561ABA396
Traes_2BL_A1F9C66CA Traes_1DS_76628BD73 Traes_1DL_F1CE3DCD4 Traes_5BL_4E1A0FBF6 Traes_5AL_1EA22121D Traes_1BL_CA121EB7F Traes_5BL_077D7FCAA Traes_7DS_9920F7B04 Traes_1BS_B93B2B627 Traes_5BL_68CEFB937 Traes_6AS_DC383B6E1 TRAES3BF046700040CFD_g Traes_4DS_3024ACD66 EPlTAEG00000009521 Traes_2BS_2BADB9AFD Traes_1AL_FD37BC7B6 Traes_7DL_5320E59A6 Traes_2BL_5D64E8C87 Traes_2BS_66BC30D48 Traes_1AL_9FF8D3F8A Traes_4DS_C2ECF4573 EPlTAEG00000005668 EPlTAEG00000004997 Traes_7DS_A033FA00E Traes_5AL_A236B0387
Traes_6DL_2DA31AFFC EPlTAEG00000008096 EPlTAEG00000001073 Traes_1DS_A56C094A2 Traes_4DL_40692B277 Traes_2DL_E5D274ADF Traes_5BL_B3F9DCDBE Traes_4AL_1796AD49F Traes_4AL_C9430F2A2 Traes_4BL_EB0E59B6D Traes_1AL_750A1573A Traes_2DS_C137503FD Traes_2DS_18DAEBA49 Traes_5DL_E07254662 Traes_4AS_B1A3B4662 Traes_4BL_A3966E6D6 Traes_5BL_E294922A9 Traes_5DL_5661E2B4E Traes_3DS_F18F3A1A1 Traes_5BL_F44A2FF82 Traes_2BS_F22F02195 Traes_1BL_FEA84395F EPlTAEG00000009098 Traes_3DL_B28AAA2EE Traes_5AL_60B578667
Traes_4DS_FF5323EAC Traes_5DL_9567C90D1 TRAES3BF156400110CFD_g Traes_1AS_6CACE309E Traes_7BL_112FDC5EF Traes_2BS_4FF04951F Traes_5AS_6DAB413F3 Traes_4BL_28618DD29 TRAES3BF064200040CFD_g Traes_2BL_7C6E23A64 Traes_4BS_02DD61E38 Traes_4BL_D187341B1 Traes_2DS_CDD18305B Traes_6AL_BC800E474 Traes_5DL_DF776BA87 EPlTAEG00000009146 TRAES3BF064500060CFD_g Traes_2BS_201B3A7BF Traes_6BL_BB004AB8B Traes_2BS_A1F541056 Traes_6BS_01EA6B5C2 Traes_4DL_54A769EAC Traes_1DS_BEDDBBC36 Traes_1BL_DCF57144B TRAES3BF058200010CFD_g
Traes_3DL_26202F1BF Traes_6AL_ED7F324E4 Traes_1BL_DD7D021A7 EPlTAEG00000007544 Traes_2BS_4A6487547 Traes_5DL_5FF44085D Traes_5BL_AE6CB72A8 Traes_6DL_F1BADAEB7 Traes_6AL_DD81E0037 Traes_3DS_0255194E2 Traes_5AL_84C5A7475 Traes_6BS_45E6FBE8B Traes_7DL_6D7A04832 Traes_3DS_2F057462C TRAES3BF079800060CFD_g EPlTAEG00000009126 TRAES3BF094400070CFD_g EPlTAEG00000009323 Traes_4DL_9A51D1EB2 Traes_5BL_3B390119D Traes_5DL_EBF5F5E71 Traes_2BL_B633F30FC TRAES3BF020100150CFD_g Traes_2BL_D50CC6A1D1 Traes_1AL_0126CDD7D
Traes_2DS_AC92A08E0 Traes_7DS_47C5E262F Traes_4DL_F2EFCED0C EPlTAEG00000002159 Traes_4DS_093697936 Traes_2AS_40FA27AE7 Traes_1BS_C5076EA00 Traes_4BS_E3A8C25AB Traes_2DS_E3BD9A5C6 Traes_6DS_10AF3149F Traes_1DS_483EB42DE Traes_1DS_7F4FDE604 Traes_2BS_4A0079A45 Traes_6AL_7B0512B64 Traes_3DL_E263BA799 Traes_4AL_E1F21DDA3 Traes_5DS_C4907DC8B Traes_6AS_9D5F5F437 Traes_7DL_6D3662D48 Traes_6BL_08718BF60 Traes_2AL_D671D42E5 EPlTAEG00000007610 Traes_2BL_97E3F86EC Traes_1DS_C3F67FDFB Traes_5BL_7E9184D40
TRAES3BF028500030CFD_g EPlTAEG00000007017 Traes_4DS_A5D73A90B Traes_2BS_62F2BDF91 Traes_7AL_72FC917EF Traes_1DL_AFD621259 Traes_7AL_1C76E543C EPlTAEG00000008214 Traes_6BS_43B59D772 Traes_2BS_C41E04839 Traes_5DS_9AC3019A3 Traes_1AL_A9F5C7665 Traes_4BL_DEC508800 Traes_7BS_AF44F1D7D Traes_4BL_D75271319 Traes_3AL_DE8B8B3A5 Traes_3DS_6D0BF0748 Traes_4DL_5BA18AAB0 Traes_3DL_C20F5A242 Traes_1DS_E98487D6D Traes_2DS_F04F1D341 Traes_6BL_4159688FC Traes_2DL_902E4666C Traes_7DS_05E345FE4 Traes_5BL_C70BAEA02
Traes_7AS_2E2E1CD40 TRAES3BF045500280CFD_g Traes_1BS_E72B7E4BF Traes_2DL_9AE6C6C1A Traes_5DL_7DF977EF2 Traes_6BL_4E387804C Traes_6DS_26310F0F6 Traes_1BS_E1FD7F358 Traes_6AL_E1B7D08BE Traes_2DS_09FDE2ECE TRAES3BF000600060CFD_g Traes_2BL_1602CDCD2 Traes_5DL_EE5C46106 Traes_1AL_0D9C3AC58 Traes_3AL_B794B0488 Traes_2AL_A313D8886 EPlTAEG00000007249 Traes_4AL_2C0E25846 Traes_2AS_534751FCA Traes_5BL_CAD514EF0 Traes_4AL_CAC67C48F Traes_1DL_BA432D81B Traes_4BS_6B673AD40 Traes_5DS_F0F27610C Traes_5AS_E2C5A9DF3
Traes_5BL_0684B3A02 Traes_2AL_357721C1E Traes_4AS_C9430F2A2 Traes_2DL_64362425C Traes_3DL_8A3535B0D TRAES3BF011700050CFD_g EPlTAEG00000008707 Traes_7DS_F7E43910B Traes_5DL_D9BC56521 Traes_3AL_CCA8ADD16 Traes_1DL_1141C575C Traes_3DS_3FA73486F Traes_2AL_2B1E0D240 Traes_4DL_342C61468 Traes_2AL_A220AA989 Traes_2DS_198CE54FE Traes_2AL_606274E98 Traes_7DL_79E128495 EPlTAEG00000002940 Traes_5BL_D2E15A722 Traes_3AS_C6E4D7D1B Traes_4AL_C06758EF0 Traes_2DL_F89D47DBA Traes_1AL_8819E4FBC TRAES3BF023900050CFD_g
Traes_2BL_16E291BC4 Traes_5AL_34B37D21F Traes_2BS_AD3A6CF27 Traes_1BS_4A4C11587 Traes_3DL_A25B225DB Traes_2DL_CA5ADD2F71 Traes_5DL_5D6AE05C1 Traes_4DL_DFF375AA3 Traes_5DL_4AD743806 Traes_4DL_A393B5955 Traes_2AS_011CB614B Traes_7DL_EF5C1F9EA TRAES3BF201400030CFD_g TRAES3BF089900050CFD_g TRAES3BF177200030CFD_g TRAES3BF018800020CFD_g Traes_5BL_770E74085 TRAES3BF276900010CFD_g Traes_2DS_DB37EBC5E Traes_2BS_4914C7128 Traes_1BL_8FDA952D5 Traes_4AL_8F06231E9 Traes_6BS_C15136C2F TRAES3BF116200270CFD_g Traes_1AL_36B201285
TRAES3BF068500080CFD_g EPlTAEG00000000659 Traes_2BL_39CC15A11 Traes_4AL_290E7D446 Traes_7BS_DFFC49A51 Traes_3AS_276311085 Traes_5DL_872BFB63D EPlTAEG00000002106 Traes_5DS_27E31FD8A Traes_4AL_F2093E4D3 Traes_4AS_D4EDEAF05 Traes_2AS_0898755211 Traes_4BL_02C5DD16F Traes_4BL_68BEE1FAE Traes_4BL_68C7E05FD Traes_4AS_01B60D73C Traes_3AS_E10DBCD85 TRAES3BF094400170CFD_g Traes_1DL_A4D8B7FA8 Traes_3B_C76664F47 Traes_5DL_6584EB732 Traes_2AL_48FCB6488 Traes_7BL_404F97A08 TRAES3BF156300010CFD_g Traes_1BS_8BE40563C
EPlTAEG00000006048 Traes_7DS_16B6D3A80 EPlTAEG00000000200 Traes_4AL_EE6875040 Traes_1AL_8C0966B88 TRAES3BF116200080CFD_NCG Traes_5AL_ED3ADED51 Traes_2BL_BF47071FD TRAES3BF278100090CFD_g Traes_6AS_7A9A07B40 Traes_1DL_BF7A5FC7F Traes_3AL_DD9C68EE7 Traes_5BL_DB5410008 Traes_5BL_5B8542167 Traes_7AS_63EDF80FB TRAES3BF116200280CFD_g Traes_4DS_1A4EE9CA21 Traes_2AL_B7FC2C090 Traes_1BL_E0397871B Traes_3B_D0FE7D42B Traes_5DL_EE3D3BC41 Traes_2BS_A5832F233 Traes_7AS_EFCB3AD17 Traes_4AL_AB634A9AC Traes_5DS_D32C9EE2C
Traes_2DL_25A725EB9 Traes_4BL_60B87BDC1 Traes_3DL_5337BF8B7 Traes_5BL_2BFDDEF4A Traes_4DS_81B09FB6B Traes_4BS_F094E8394 Traes_5BS_7FD85C8EB Traes_1AS_A87350CAA Traes_6DL_E007EBF3A EPlTAEG00000004511 Traes_1DL_6774DC69B Traes_3AS_A042A1916 TRAES3BF070800010CFD_g Traes_5DS_E289017BD Traes_3AS_C6E7E02DB TRAES3BF023100030CFD_g TRAES3BF153400050CFD_g Traes_1AL_7D2EF644A Traes_4AS_3C90613EE Traes_1AL_EAFB01544 Traes_6AS_FDAA3C689 Traes_5AL_65FC8CBE2 Traes_7DL_79127DD28 Traes_4DL_00D4C6119 Traes_2BL_6FFD5A5E0
EPlTAEG00000007029 Traes_1AL_091994674 Traes_7BL_73A039E13 Traes_6DS_10AF3149F1 Traes_1BS_B4BFA7C0E Traes_5BS_DC1F9ADEB Traes_4AL_62FE97183 Traes_1AS_306BB8CFE Traes_2BL_4F8AB6F0A Traes_2DL_DDBAC1FE8 Traes_4BS_256F7CDFD Traes_7DL_6B98A0572 Traes_1AS_D9B051FA5 Traes_5BL_21396405C Traes_2DL_CA5ADD2F7 TRAES3BF118700050CFD_g Traes_5BL_6D0651A75 Traes_2AS_F18C084C7 Traes_5BL_4B68B4F48 Traes_4DL_07C7ADEDF Traes_5AS_9C7C92E71 TRAES3BF012600130CFD_g Traes_1DS_723F2BE8F Traes_2BL_D49586D57 Traes_4DS_E92B3E802
Traes_5AL_3EA4AAC23 Traes_4BS_4BC02509F Traes_7AS_C17BE3B9D Traes_2BS_B9017BD7B Traes_2DL_61C443C56 Traes_2BS_372400B94 Traes_4DS_EB00CB9D2 TRAES3BF115400060CFD_g TRAES3BF082600140CFD_g Traes_6DL_F24F744C4 Traes_3DS_EB720F809 Traes_6DL_CE204FBC0 Traes_7BS_A42F893FC Traes_2AL_53B4D0813 Traes_6DL_D735731A4 Traes_7BL_3FA34EEFD TRAES3BF181300030CFD_g Traes_2AL_DC0BA387B Traes_4BS_7581BABEA EPlTAEG00000007875 Traes_4BS_163E4BC8C Traes_4DL_2B5834714 Traes_2BS_6AD50F7DD Traes_2AS_28FF132E0 TRAES3BF040500040CFD_g
Traes_2AS_2FCD02300 Traes_5DL_9F8A19A00 Traes_4AL_5DC370146 EPlTAEG00000002713 Traes_6BL_BDC051435 Traes_2BS_271E1CF6E Traes_4AL_1071ED4DF Traes_3DL_85B9A0C1E Traes_3B_56140CDB8 Traes_7DS_04935D522 Traes_4BS_A6A44B31C Traes_1BL_D31C26D69 Traes_5BL_4CC2E13B9 Traes_6BL_81E60BF7D Traes_3AL_CAE680EBE TRAES3BF023800060CFD_g Traes_2AS_1DA0B1E24 TRAES3BF067200020CFD_g Traes_2AS_C913A8043 Traes_5AL_D5799A17A Traes_5BL_08FFB5ABF Traes_3DL_16125100F Traes_7DL_37CB073C6 Traes_5DL_8113975A6 EPlTAEG00000005461
Traes_6DL_ADEC25E85 Traes_4DL_5FE5A8F4D Traes_2BL_8806A5A39 Traes_5DS_871545FA1 Traes_7AS_EC40B9415 Traes_7DL_DD6325932 Traes_1DL_2FFAC24CE Traes_2AS_633CC5E27 Traes_7AL_04AC707A6 EPlTAEG00000004897 Traes_5BL_373BF6278 Traes_7AL_86036F0F9 Traes_5DS_4EF52E6D5 Traes_5DL_764044DAB Traes_2DL_BD9042E2B Traes_7BL_3185B27FC Traes_6BL_C762FF054 Traes_3DS_107284F32 Traes_2AS_52DFD3621 Traes_6DS_2EFED7D2A Traes_2BL_F9C2B26ED Traes_1BS_3C86AE038 Traes_1AS_0B93DEE0B Traes_1AL_178EFD20C Traes_5DL_160DE1CF7
Traes_6AL_D229B3B07 Traes_4DS_BC3505664 EPlTAEG00000006569 Traes_4DL_FE2566C8B Traes_2BS_BA0611DC9 Traes_5DL_A407C0EA0 TRAES3BF052700040CFD_g Traes_4AS_72AA3B278 Traes_2BL_30B6AD02A Traes_1AS_0706B8808 TRAES3BF027700010CFD_g Traes_5BL_B083A1243 Traes_6BS_24A6FE302 TRAES3BF050800060CFD_g Traes_6DL_1ED6D3F41 Traes_4AL_4D9D7CCD2 Traes_2DL_4729BDE41
